# cell > cycle;cell > division;protein

Organism: Chlamydomonas reinhardtii
Source: MapMan bin assignment (MapMan 3, JGI v5.5)

cell > cycle;cell > division;protein > postranslational modification (5):
CHLRE_02g107000v5, CHLRE_10g465900v5, CHLRE_05g233600v5, CHLRE_09g395658v5, CHLRE_12g494500v5

Parent bin: cell > cycle;cell
Child terms with annotated genes: cell > cycle;cell > division;protein > postranslational modification (5)
